Organism: Thermacetogenium phaeum DSM 12270. Proteins placed by automatic annotation (unreviewed entries).

Sub-pathway: (R)-pantoate from 3-methyl-2-oxobutanoate
Step 1 of 2: 3-methyl-2-oxobutanoate hydroxymethyltransferase (EC 2.1.2.11). Genes: panB (Tph_c26720, K4LLM0)
  (6R)-5,10-methylene-5,6,7,8-tetrahydrofolate + 3-methyl-2-oxobutanoate + H2O = 2-dehydropantoate + (6S)-5,6,7,8-tetrahydrofolate [RHEA:11824]

Sub-pathway: beta-alanine from L-aspartate
Step 1 of 1: aspartate 1-decarboxylase (EC 4.1.1.11). Genes: panD (Tph_c26700, K4LJ01)
  L-aspartate + H(+) = beta-alanine + CO2 [RHEA:19497]

Sub-pathway: (R)-pantothenate from (R)-pantoate and beta-alanine
Step 1 of 1: pantoate--beta-alanine ligase (AMP-forming) (EC 6.3.2.1). Genes: panC (Tph_c26710, K4LY27)
  (R)-pantoate + beta-alanine + ATP = (R)-pantothenate + AMP + diphosphate + H(+) [RHEA:10912]

Pathway: (R)-pantothenate biosynthesis (cofactor biosynthesis) in Thermacetogenium phaeum DSM 12270.
